Lipoic acid metabolism - Parabacteroides absconsus
KEGG pathway pabc00785
Organism: Parabacteroides absconsus (Prokaryotes > Bacteria > Bacteroidota > Parabacteroides)
Projected from a reference pathway through KEGG orthologs, so not all of it need apply to this organism.
Only part of this genome's gene assignments is listed here.
Class: Metabolism > Metabolism of cofactors and vitamins

Lipoic acid biosynthesis, plants and bacteria, octanoyl-ACP => dihydrolipoyl-E2/H (module M00881, complete in this genome)
Step 1: Octanoyl-[acp] => [Lipoyl-carrier protein E2]-N6-octanoyl-L-lysine. Octanoyl-[acp] + Lipoyl-carrier protein E2 <=> [Lipoyl-carrier protein E2]-N6-octanoyl-L-lysine + Acyl-carrier protein (R12427, EC 2.3.1.181). Catalysed by lipoyl(octanoyl) transferase: lipB (NEE14_002050).
Step 2: [Lipoyl-carrier protein E2]-N6-octanoyl-L-lysine => Enzyme N6-(dihydrolipoyl)lysine. [Lipoyl-carrier protein E2]-N6-octanoyl-L-lysine + [Fe-S] cluster scaffold protein carrying a [4Fe-4S]2+ cluster + 2 S-Adenosyl-L-methionine + 2 Reduced [2Fe-2S] ferredoxin + 8 H+ <=> Enzyme N6-(dihydrolipoyl)lysine + [Fe-S] cluster scaffold protein + 2 Hydrogen sulfide + 4 Fe2+ + 2 L-Methionine + 2 5'-Deoxyadenosine + 2 Oxidized [2Fe-2S] ferredoxin (R12423, EC 2.8.1.8). Catalysed by lipoyl synthase: lipA (NEE14_008405).
Step 3: From the substrate of step 1: Octanoyl-[acp] => [Glycine cleavage system H]-N6-octanoyl-L-lysine. Octanoyl-[acp] + Glycine cleavage system H <=> [Glycine cleavage system H]-N6-octanoyl-L-lysine + Acyl-carrier protein (R12428, EC 2.3.1.181). Catalysed by lipoyl(octanoyl) transferase: lipB.
Step 4: [Glycine cleavage system H]-N6-octanoyl-L-lysine => Dihydrolipoylprotein. [Glycine cleavage system H]-N6-octanoyl-L-lysine + [Fe-S] cluster scaffold protein carrying a [4Fe-4S]2+ cluster + 2 S-Adenosyl-L-methionine + 2 Reduced [2Fe-2S] ferredoxin + 8 H+ <=> Dihydrolipoylprotein + [Fe-S] cluster scaffold protein + 2 Hydrogen sulfide + 4 Fe2+ + 2 L-Methionine + 2 5'-Deoxyadenosine + 2 Oxidized [2Fe-2S] ferredoxin (R12424, EC 2.8.1.8). Catalysed by lipoyl synthase: lipA.

Glycine cleavage system (module M00621, complete in this genome)
Step 1: Glycine + Lipoylprotein <=> [Protein]-S8-aminomethyldihydrolipoyllysine + CO2 (R03425, EC 1.4.4.2). Catalysed by glycine cleavage system P protein (glycine dehydrogenase): gcvP (NEE14_015625).
Step 2: [Protein]-S8-aminomethyldihydrolipoyllysine + Tetrahydrofolate <=> Dihydrolipoylprotein + 5,10-Methylenetetrahydrofolate + Ammonia (R04125, EC 2.1.2.10). Catalysed by glycine cleavage system T protein (aminomethyltransferase): gcvT (NEE14_005420).
Step 3: Dihydrolipoylprotein <=> Lipoylprotein. Dihydrolipoylprotein + NAD+ <=> Lipoylprotein + NADH + H+ (R03815, EC 1.8.1.4). Catalysed by dihydrolipoyl dehydrogenase: lpdA (NEE14_011455).
Step 4: From the substrate of step 2: Glycine + Tetrahydrofolate => Ammonia + 5,10-Methylenetetrahydrofolate. Glycine + Tetrahydrofolate + NAD+ <=> 5,10-Methylenetetrahydrofolate + Ammonia + CO2 + NADH + H+ (R01221, EC 1.4.1.27). Catalysed by glycine cleavage system P protein (glycine dehydrogenase): gcvP; dihydrolipoyl dehydrogenase: lpdA; glycine cleavage system T protein (aminomethyltransferase): gcvT; glycine cleavage system H protein: gcvH (NEE14_012185).

Further reactions
* Enzyme N6-(dihydrolipoyl)lysine <=> Enzyme N6-(lipoyl)lysine. Enzyme N6-(dihydrolipoyl)lysine + NAD+ <=> Enzyme N6-(lipoyl)lysine + NADH + H+ (R07618, EC 1.8.1.4). Catalysed by dihydrolipoyl dehydrogenase: lpdA.

Modules complete in this genome
* Glycine cleavage system (M00621)
* Pyruvate oxidation, pyruvate => acetyl-CoA (M00307)
* Lipoic acid biosynthesis, plants and bacteria, octanoyl-ACP => dihydrolipoyl-E2/H (M00881)
